IMP biosynthesis via de novo pathway in Microbacterium immunditiarum

Class: Purine metabolism. Proteins placed by automatic annotation (unreviewed entries).

Sub-pathway: IMP from 5-formamido-1-(5-phospho-D-ribosyl)imidazole-4-carboxamide
Step 1 of 1: IMP cyclohydrolase (EC 3.5.4.10); phosphoribosylaminoimidazolecarboxamide formyltransferase (EC 2.1.2.3). Genes: purH (BJ991_003243, A0A7Y9GTA9)
  IMP + H2O = 5-formamido-1-(5-phospho-D-ribosyl)imidazole-4-carboxamide [RHEA:18445]
  (6R)-10-formyltetrahydrofolate + 5-amino-1-(5-phospho-beta-D-ribosyl)imidazole-4-carboxamide = 5-formamido-1-(5-phospho-D-ribosyl)imidazole-4-carboxamide + (6S)-5,6,7,8-tetrahydrofolate [RHEA:22192]

Sub-pathway: N(1)-(5-phospho-D-ribosyl)glycinamide from 5-phospho-alpha-D-ribose 1-diphosphate
Step 1 of 2: amidophosphoribosyltransferase (EC 2.4.2.14). Genes: purF (BJ991_000668, A0A7Y9KIC6)
  5-phospho-beta-D-ribosylamine + L-glutamate + diphosphate = 5-phospho-alpha-D-ribose 1-diphosphate + L-glutamine + H2O [RHEA:14905]
Step 2 of 2: phosphoribosylamine--glycine ligase (EC 6.3.4.13). Genes: purD (BJ991_000659, A0A7Y9GLE7)
  5-phospho-beta-D-ribosylamine + glycine + ATP = N(1)-(5-phospho-beta-D-ribosyl)glycinamide + ADP + phosphate + H(+) [RHEA:17453]

Sub-pathway: N(2)-formyl-N(1)-(5-phospho-D-ribosyl)glycinamide from N(1)-(5-phospho-D-ribosyl)glycinamide (10-formyl THF route)
Step 1 of 1: phosphoribosylglycinamide formyltransferase 1 (EC 2.1.2.2). Genes: purN (BJ991_003244, A0A7Y9KL05)
  N(1)-(5-phospho-beta-D-ribosyl)glycinamide + (6R)-10-formyltetrahydrofolate = N(2)-formyl-N(1)-(5-phospho-beta-D-ribosyl)glycinamide + (6S)-5,6,7,8-tetrahydrofolate + H(+) [RHEA:15053]

Sub-pathway: 5-amino-1-(5-phospho-D-ribosyl)imidazole from N(2)-formyl-N(1)-(5-phospho-D-ribosyl)glycinamide
Step 1 of 2: phosphoribosylformylglycinamidine synthase (EC 6.3.5.3). Genes: purL (BJ991_000630, A0A7Y9GLB5), purS (BJ991_000649, A0A7Y9KIH9)
  N(2)-formyl-N(1)-(5-phospho-beta-D-ribosyl)glycinamide + L-glutamine + ATP + H2O = 2-formamido-N(1)-(5-O-phospho-beta-D-ribosyl)acetamidine + L-glutamate + ADP + phosphate + H(+) [RHEA:17129]
Step 1 of 2: phosphoribosylformylglycinamidine synthase (EC 6.3.5.3); glutaminase (EC 3.5.1.2). Genes: purQ (BJ991_000648, A0A7Y9GNH1)
  N(2)-formyl-N(1)-(5-phospho-beta-D-ribosyl)glycinamide + L-glutamine + ATP + H2O = 2-formamido-N(1)-(5-O-phospho-beta-D-ribosyl)acetamidine + L-glutamate + ADP + phosphate + H(+) [RHEA:17129]
  L-glutamine + H2O = L-glutamate + NH4(+) [RHEA:15889]
Step 2 of 2: phosphoribosylformylglycinamidine cyclo-ligase (EC 6.3.3.1). Genes: purM (BJ991_000667, A0A7Y9KKA5)
  2-formamido-N(1)-(5-O-phospho-beta-D-ribosyl)acetamidine + ATP = 5-amino-1-(5-phospho-beta-D-ribosyl)imidazole + ADP + phosphate + H(+) [RHEA:23032]

Sub-pathway: 5-amino-1-(5-phospho-D-ribosyl)imidazole-4-carboxylate from 5-amino-1-(5-phospho-D-ribosyl)imidazole (N5-CAIR route)
Step 1 of 2: 5-(carboxyamino)imidazole ribonucleotide synthase (EC 6.3.4.18). Genes: purK (BJ991_003077, A0A7Y9GQV5)
  5-amino-1-(5-phospho-beta-D-ribosyl)imidazole + hydrogencarbonate + ATP = 5-carboxyamino-1-(5-phospho-D-ribosyl)imidazole + ADP + phosphate + 2 H(+) [RHEA:19317]
Step 2 of 2: 5-(carboxyamino)imidazole ribonucleotide mutase (EC 5.4.99.18). Genes: purE (BJ991_003076, A0A7Y9GQY8)
  5-carboxyamino-1-(5-phospho-D-ribosyl)imidazole + H(+) = 5-amino-1-(5-phospho-D-ribosyl)imidazole-4-carboxylate [RHEA:13193]

Sub-pathway: 5-amino-1-(5-phospho-D-ribosyl)imidazole-4-carboxamide from 5-amino-1-(5-phospho-D-ribosyl)imidazole-4-carboxylate
Step 1 of 2: phosphoribosylaminoimidazolesuccinocarboxamide synthase (EC 6.3.2.6). Genes: purC (BJ991_000657, A0A7Y9GLG2)
  5-amino-1-(5-phospho-D-ribosyl)imidazole-4-carboxylate + L-aspartate + ATP = (2S)-2-[5-amino-1-(5-phospho-beta-D-ribosyl)imidazole-4-carboxamido]succinate + ADP + phosphate + 2 H(+) [RHEA:22628]

Sub-pathway: formate from 10-formyl-5,6,7,8-tetrahydrofolate
Step 1 of 1: formyltetrahydrofolate deformylase (EC 3.5.1.10). Genes: purU (BJ991_000338, A0A7Y9KI25)
  (6R)-10-formyltetrahydrofolate + H2O = (6S)-5,6,7,8-tetrahydrofolate + formate + H(+) [RHEA:19833]
